Regulon: BnaC02g10450D targets
Species: Brassica napus
Database: PlantRegMap
Method: promoter motif matches that lie in conserved elements or pass the FunTFBS conservation filter

Targets with a functional binding site (FunTFBS) (39):
BnaA01g05020D, BnaA01g05030D, BnaA01g33280D, BnaA03g27690D, BnaA03g27700D, BnaA03g53730D, BnaA07g22260D, BnaA07g23600D, BnaA08g29930D, BnaA09g25920D, BnaA09g26890D, BnaA09g29220D, BnaA09g32410D, BnaA09g32620D, BnaAnng05730D, BnaC01g06600D, BnaC01g06610D, BnaC01g43430D, BnaC03g32700D, BnaC03g32710D, BnaC03g44410D, BnaC03g58340D, BnaC04g27370D, BnaC05g22380D, BnaC05g30760D,
BnaC05g34570D, BnaC07g43510D, BnaC07g45050D, BnaC07g46420D, BnaC08g05550D, BnaC08g07960D, BnaCnng03320D, BnaCnng03330D, BnaCnng11160D, BnaCnng17040D, BnaCnng29110D, BNACNNG33180D, BnaCnng34680D, BnaCnng68260D
